NAD biosynthesis in Nitrogeniibacter mangrovi M9-3-2

Genome GCF_010983895.1 (Betaproteobacteria); 6 of 9 orthologous groups present.

- NadB, Aspartate oxidase (COG0029; EC 1.4.3.16): G3580_RS08955 (WP_173764926.1, 525 aa)
  L-aspartate + O2 = iminosuccinate + H2O2
- NadA, Quinolinate synthase (COG0379; EC 2.5.1.72): G3580_RS15310 (WP_173766951.1, 366 aa)
  iminosuccinate + dihydroxyacetone phosphate = quinolinate + phosphate + 2 H2O + H(+)
- NadC, Nicotinate-nucleotide pyrophosphorylase (COG0157; EC 2.4.2.19): G3580_RS10975 (WP_173765457.1, 282 aa), G3580_RS18860 (WP_173768164.1, 286 aa)
  nicotinate beta-D-ribonucleotide + CO2 + diphosphate = quinolinate + 5-phospho-alpha-D-ribose 1-diphosphate + 2 H(+)
- NadD, Nicotinate mononucleotide adenylyltransferase (COG1057; EC 2.7.7.18): G3580_RS02720 (WP_173763803.1, 229 aa)
  nicotinate beta-D-ribonucleotide + ATP + H(+) = deamido-NAD(+) + diphosphate
- NadE, NAD+ synthase (COG0171; EC 6.3.1.5): G3580_RS05935 (WP_173764389.1, 538 aa)
  deamido-NAD(+) + NH4(+) + ATP = AMP + diphosphate + NAD(+) + H(+)
- PncC, Nicotinamide mononucleotide deamidase (COG1546; EC 3.5.1.42): G3580_RS02040 (WP_173763677.1, 161 aa)
  beta-nicotinamide D-ribonucleotide + H2O = nicotinate beta-D-ribonucleotide + NH4(+)
Not found in this genome: PncB (COG1488), NadR (COG1056), NadR3 (COG3172)
